Urea degradation in Actinosynnema pretiosum

Class: Nitrogen metabolism. Proteins placed by automatic annotation (unreviewed entries).

Sub-pathway: CO(2) and NH(3) from urea (urease route)
Step 1 of 1: urease (EC 3.5.1.5). Genes: ureB (CNX65_02580, A0A290Z001), ureC (CNX65_02575, A0A290Z021), ureA (CNX65_02585, A0A290ZG04)
  urea + 2 H2O + H(+) = hydrogencarbonate + 2 NH4(+) [RHEA:20557]
